Protein lipoylation via endogenous pathway in Rickettsia montanensis str. OSU 85-930

Class: Protein modification. Proteins placed by automatic annotation (unreviewed entries).

Sub-pathway: protein N(6)-(lipoyl)lysine from octanoyl-[acyl-carrier-protein]
Step 1 of 2: lipoyl(octanoyl) transferase (EC 2.3.1.181). Genes: lipB (MCI_04075, H8KAZ3)
  octanoyl-[ACP] + L-lysyl-[protein] = N(6)-octanoyl-L-lysyl-[protein] + holo-[ACP] + H(+) [RHEA:17665]
Step 2 of 2: lipoyl synthase (EC 2.8.1.8). Genes: lipA (MCI_02975, H8KCU4)
  [[Fe-S] cluster scaffold protein carrying a second [4Fe-4S](2+) cluster] + N(6)-octanoyl-L-lysyl-[protein] + 2 oxidized [2Fe-2S]-[ferredoxin] + 2 S-adenosyl-L-methionine + 4 H(+) = [[Fe-S] cluster scaffold protein] + N(6)-[(R)-dihydrolipoyl]-L-lysyl-[protein] + 4 Fe(3+) + 2 hydrogen sulfide + 2 5'-deoxyadenosine + 2 L-methionine + 2 reduced [2Fe-2S]-[ferredoxin] [RHEA:16585]
